Organism: Bos taurus

Receptors in cell-cell communication lists:
1. TNFRSF8: listed by ConnectomeDB2025; inferred from the human pair; PMID 11754357, 8391931

Ligand: TNFSF8